Iron-sulfur cluster biosynthesis in Tricholomella constricta

Class: Cofactor biosynthesis. Proteins placed by automatic annotation (unreviewed entries).

Other members. Genes: D9615_000241 (A0A8H5HS80)
